CDP-diacylglycerol biosynthesis in Paragonimus heterotremus

Class: Phospholipid metabolism. Proteins placed by automatic annotation (unreviewed entries).

Sub-pathway: CDP-diacylglycerol from sn-glycerol 3-phosphate
Step 3 of 3: phosphatidate cytidylyltransferase (EC 2.7.7.41). Genes: PHET_03567 (A0A8J4T0H0)
  a 1,2-diacyl-sn-glycero-3-phosphate + CTP + H(+) = a CDP-1,2-diacyl-sn-glycerol + diphosphate [RHEA:16229]

Not placed at a step:
Other members. Genes: PHET_03913 (A0A8J4TJC6)
